Clusters of the STRING functional association network
Organism: Bacillus mycoides

Mostly uncharacterized, incl. Amidohydrolase, and Pfam phage integrase family: ARJ20537.1, ARJ20674.1, ARJ20675.1, ARJ21104.1, B7492_08125, ARJ21211.1, ARJ21721.1, cls-3, ARJ21723.1, ARJ21724.1, ARJ21886.1, ARJ21887.1, ARJ21888.1, ARJ22014.1, ARJ22016.1, ARJ22180.1, ARJ22181.1, ARJ22251.1, ARJ22551.1, ARJ22764.1, ARJ22767.1, ARJ23133.1, ARJ23134.1, ARJ23135.1, ARJ23136.1, ARJ23137.1, ARJ23138.1, ARJ23140.1, ARJ23141.1, ARJ23221.1, ARJ23222.1, ARJ23289.1, ARJ23290.1, ARJ24291.1, ARJ24317.1, ARJ24523.1, ARJ24524.1
Mostly uncharacterized, incl. Amidohydrolase, and Regulation of RNA stability: ARJ20537.1, ARJ21104.1, ARJ21721.1, cls-3, ARJ21723.1, ARJ21724.1, ARJ22180.1, ARJ22181.1, ARJ22251.1, ARJ22551.1, ARJ22764.1, ARJ22767.1, ARJ23133.1, ARJ23134.1, ARJ23135.1, ARJ23136.1, ARJ23137.1, ARJ23138.1, ARJ23140.1, ARJ23141.1, ARJ23221.1, ARJ23222.1, ARJ23289.1, ARJ23290.1, ARJ24291.1, ARJ24317.1
Mostly uncharacterized, incl. Regulation of RNA stability, and Tubulin/FtsZ, GTPase domain superfamily: ARJ20537.1, ARJ22180.1, ARJ22181.1, ARJ22251.1, ARJ22551.1, ARJ23133.1, ARJ23134.1, ARJ23135.1, ARJ23136.1, ARJ23137.1, ARJ23138.1, ARJ23140.1, ARJ23141.1, ARJ23221.1, ARJ23222.1, ARJ24317.1
Mixed, incl. Helix-turn-helix, HxlR type, and RNA polymerase sigma-70 like: ARJ20537.1, ARJ22180.1, ARJ22181.1, ARJ22251.1, ARJ22551.1, ARJ23140.1, ARJ23141.1, ARJ23221.1, ARJ23222.1, ARJ24317.1
Mixed, incl. Helix-turn-helix, HxlR type: ARJ20537.1, ARJ22251.1, ARJ23140.1, ARJ23141.1, ARJ24317.1
Mixed, incl. Peptidoglycan biosynthesis, and Cell division site: ddl, murF, alr, ARJ20293.1, ald, ARJ20806.1, ARJ20932.1, dacB, ARJ21298.1, ARJ21699.1, alr-2, ARJ22019.1, B7492_12645, ARJ22164.1, B7492_13490, ARJ22182.1, ARJ22337.1, ddl-2, ARJ22691.1, ARJ22946.1, murG, ARJ23352.1, ftsK, ftsZ, ftsA, divIB, murB, murG-2, ftsW, murD, mraY, ARJ23484.1, ARJ23485.1, ftsL, rsmH, ftsW-2, ARJ23640.1, ARJ23717.1, murG-3, mltG, minD, minC, mreD, mreC, ARJ24036.1, ARJ25197.1, ARJ24085.1, ald-2, murC, ARJ24269.1, MreC, ARJ24485.1, murB-2, ARJ24846.1, murA, murA-2, ARJ24936.1, spo0J, soj, noc
Mixed, incl. Regulation of RNA stability, and Tubulin/FtsZ, GTPase domain superfamily: ARJ23133.1, ARJ23134.1, ARJ23135.1, ARJ23136.1, ARJ23137.1, ARJ23138.1
Peptidoglycan biosynthesis, and Cell division site: ddl, murF, ARJ20293.1, ARJ20806.1, ARJ20932.1, dacB, ARJ21298.1, alr-2, ARJ22019.1, ARJ22164.1, ARJ22182.1, ARJ22337.1, ddl-2, ARJ22691.1, ARJ22946.1, murG, ARJ23352.1, ftsK, ftsZ, ftsA, divIB, murB, murG-2, ftsW, murD, mraY, ARJ23484.1, ARJ23485.1, ftsL, rsmH, ftsW-2, ARJ23640.1, ARJ23717.1, murG-3, mltG, minD, minC, mreD, mreC, ARJ24036.1, ARJ25197.1, ARJ24085.1, murC, ARJ24269.1, MreC, ARJ24485.1, murB-2, ARJ24846.1, murA, murA-2, ARJ24936.1, spo0J, soj, noc
Mixed, incl. Amidohydrolase, and Spore coat protein CotF-like: ARJ21104.1, ARJ21721.1, cls-3, ARJ21723.1, ARJ21724.1, ARJ22764.1, ARJ22767.1
Regulation of cell shape, and Cytokinesis: ddl, murF, ARJ20932.1, alr-2, ARJ22182.1, ARJ22337.1, ddl-2, ARJ22691.1, murG, ARJ23352.1, ftsK, ftsZ, ftsA, divIB, murB, murG-2, ftsW, murD, mraY, ARJ23484.1, ARJ23485.1, ftsL, rsmH, ftsW-2, ARJ23717.1, murG-3, mltG, minD, minC, mreD, mreC, ARJ24036.1, ARJ25197.1, murC, ARJ24269.1, MreC, murB-2, ARJ24846.1, murA, murA-2, ARJ24936.1, spo0J, soj, noc
Regulation of cell shape, and Penicillin binding protein transpeptidase domain: ddl, murF, ARJ20932.1, alr-2, ARJ22182.1, ARJ22337.1, ddl-2, ARJ22691.1, murG, ARJ23352.1, ftsZ, ftsA, divIB, murB, murG-2, ftsW, murD, mraY, ARJ23484.1, ARJ23485.1, ftsL, rsmH, ftsW-2, ARJ23717.1, murG-3, mltG, minD, minC, mreD, mreC, ARJ24036.1, ARJ25197.1, murC, MreC, murB-2, ARJ24846.1, murA, murA-2, ARJ24936.1
Mixed, incl. Integrase, catalytic domain, and Viral latency: ARJ20674.1, ARJ20675.1, B7492_08125, ARJ21211.1, ARJ21886.1, ARJ21887.1, ARJ21888.1
Cell shape, and Cell division site: ddl, murF, ARJ20932.1, alr-2, ARJ22337.1, ddl-2, murG, ftsZ, ftsA, divIB, murB, murG-2, ftsW, murD, mraY, ARJ23484.1, ARJ23485.1, ftsW-2, murG-3, mltG, murC, murB-2, murA, murA-2, ARJ24936.1
Mixed, incl. Protein of unknown function (DUF3948): ARJ19998.1, ARJ19999.1, ARJ20000.1, ARJ20001.1, ARJ20002.1
Peptidoglycan synthesis, and PASTA: ddl, murF, ARJ20932.1, alr-2, ARJ22337.1, ddl-2, murG, divIB, murB, murG-2, murD, mraY, ARJ23485.1, ftsW-2, murG-3, murC, murB-2, murA, murA-2
Mixed, incl. Proteins of 100 residues with WXG, and Pentapeptide repeats (8 copies): ARJ22813.1, B7492_17155, ARJ22815.1, B7492_17170, ARJ22817.1, ARJ22818.1, ARJ22819.1, ARJ22820.1, ARJ22821.1, ARJ22822.1
Mixed, incl. Proteins of 100 residues with WXG, and Nucleic acid phosphodiester bond hydrolysis: ARJ22818.1, ARJ22819.1, ARJ22820.1, ARJ22821.1, ARJ22822.1
Mixed, incl. Lipid glycosylation, and PASTA: ARJ20932.1, ARJ22337.1, murG, divIB, murG-2, murD, mraY, ARJ23485.1, ftsW-2, murG-3, murC
Mur ligase, central, and Probable peptidoglycan glycosyltransferase FtsW: divIB, murD, ARJ23485.1, ftsW-2, murC
Mixed, incl. Domain of unknown function (DUF1648), and HxlR-like helix-turn-helix: B7492_01090, ARJ19963.1, B7492_07150, ARJ21024.1, ARJ22877.1
Protein of unknown function (DUF3953), and Receptor: ARJ24368.1, ARJ25210.1, ARJ24370.1, ARJ24371.1, B7492_25580
Uncharacterized: ARJ20088.1, ARJ20089.1, ARJ20090.1, ARJ20091.1, ARJ20092.1, ARJ20093.1, ARJ20094.1
Probable sporulation protein (Bac_small_yrzI): ARJ22533.1, ARJ22534.1, ARJ22535.1, ARJ25140.1, ARJ22536.1, ARJ22537.1, ARJ22538.1
Uncharacterized: ARJ23820.1, ARJ23821.1, ARJ25188.1, ARJ23822.1, ARJ23823.1
Mixed, incl. Cell morphogenesis, and Protein self-association: ARJ22182.1, ARJ22691.1, ARJ23352.1, ARJ23717.1, minD, minC, mreD, mreC, ARJ24036.1, ARJ25197.1, MreC, ARJ24846.1
Mixed, incl. Actin, and Protein self-association: ARJ22182.1, ARJ22691.1, ARJ23352.1, ARJ23717.1, MreC, ARJ24846.1
Cell morphogenesis, and Protein self-association: minD, minC, mreD, mreC, ARJ24036.1
ParB/Sulfiredoxin, and This domain directs oriented DNA translocation and forms a winged helix structure. Mutated proteins with substitutions in the FtsK gamma DNA-recognition helix are impaired in DNA binding.: ftsK, ARJ24269.1, spo0J, soj, noc
Transglycosylase, and D-alanyl-D-alanine carboxypeptidase: ARJ20293.1, ARJ20806.1, dacB, ARJ21298.1, ARJ22019.1, ARJ22164.1, ARJ22946.1, ARJ23640.1, ARJ24085.1, ARJ24485.1
Peptidase S11, D-Ala-D-Ala carboxypeptidase A, C-terminal, and Transglycosylase: ARJ20806.1, dacB, ARJ21298.1, ARJ22164.1, ARJ23640.1
Mixed, incl. Adenosine deaminase activity, and Thylakoid: ARJ23466.1, ARJ23467.1, sepF, ARJ23469.1, ARJ23470.1
Mixed, incl. Bacterial SH3 domain homologues, and Ami_3: cwlD, ARJ20424.1, ARJ20459.1, ARJ20460.1, ARJ20572.1, ARJ21184.1, ARJ21228.1, ARJ21510.1, ARJ21511.1, B7492_09965, ARJ21637.1, ARJ21949.1, B7492_13605, ARJ22198.1, ARJ25142.1, ARJ22956.1, ARJ23278.1, ARJ24270.1, ftsX, ftsE, ARJ24762.1, ARJ24801.1, B7492_28110
Mixed, incl. Bacterial SH3 domain homologues, and Peptidase M23: ARJ20424.1, ARJ20459.1, ARJ20460.1, ARJ20572.1, ARJ21184.1, ARJ21228.1, ARJ21511.1, B7492_09965, ARJ21637.1, ARJ25142.1, ARJ22956.1, ARJ23278.1, ftsX, ftsE, ARJ24762.1, ARJ24801.1, B7492_28110
Mixed, incl. 3D domain, and NlpC/P60 family: ARJ20424.1, ARJ21184.1, ARJ21228.1, ARJ21511.1, B7492_09965, ARJ21637.1, ARJ25142.1, ARJ22956.1, ftsX, ftsE, ARJ24762.1, B7492_28110
3D domain, and Submerged biofilm formation: ARJ20424.1, ARJ21184.1, ARJ25142.1, ftsX, ftsE
Ami_3: cwlD, ARJ21510.1, ARJ21949.1, B7492_13605, ARJ22198.1, ARJ24270.1
Horizontal gene transfer, and CAP domain: ARJ21025.1, ARJ21036.1, ARJ21037.1, ssbB, ARJ23108.1, dprA, ARJ23505.1, ARJ23621.1, ARJ23765.1, ARJ23790.1, ARJ23791.1, ARJ23838.1, ARJ23839.1, ARJ23840.1, ARJ23841.1, ARJ23842.1, ARJ23843.1, ARJ23918.1, ARJ23920.1, ARJ24760.1, ARJ24761.1
Prokaryotic N-terminal methylation motif, and Horizontal gene transfer: ssbB, dprA, ARJ23838.1, ARJ23839.1, ARJ23840.1, ARJ23841.1, ARJ23842.1, ARJ23843.1, ARJ23918.1, ARJ23920.1, ARJ24760.1, ARJ24761.1
Mixed, incl. Single-stranded DNA binding, and ComA-like, MBL domain: ssbB, dprA, ARJ23918.1, ARJ23920.1, ARJ24760.1, ARJ24761.1
Prokaryotic N-terminal methylation motif, and Secretion: ARJ23838.1, ARJ23840.1, ARJ23841.1, ARJ23842.1, ARJ23843.1
